L-threonine biosynthesis in Acetobacter syzygii

Class: Amino-acid biosynthesis. Proteins placed by automatic annotation (unreviewed entries).

Sub-pathway: L-threonine from L-aspartate
Step 1 of 5: aspartate kinase (EC 2.7.2.4). Genes: B9K05_03470 (A0A270BTV3)
  L-aspartate + ATP = 4-phospho-L-aspartate + ADP [RHEA:23776]
Step 2 of 5: aspartate-semialdehyde dehydrogenase (EC 1.2.1.11). Genes: asd (B9K05_11100, A0A270BBA5)
  L-aspartate 4-semialdehyde + phosphate + NADP(+) = 4-phospho-L-aspartate + NADPH + H(+) [RHEA:24284]
Step 4 of 5: homoserine kinase (EC 2.7.1.39). Genes: thrB (B9K05_04840, A0A270BQN9)
  L-homoserine + ATP = O-phospho-L-homoserine + ADP + H(+) [RHEA:13985]
Step 5 of 5: threonine synthase (EC 4.2.3.1). Genes: B9K05_07030 (A0A270BMK8)
  O-phospho-L-homoserine + H2O = L-threonine + phosphate [RHEA:10840]

Not placed at a step:
Other members. Genes: B9K05_05120 (A0A270BQN6)
